EMBL GEMs Amphibacillus jilinensis Y1: Murein Recycling
Organism: Amphibacillus jilinensis Y1
7 reactions and 4 genes.
The model file names no subsystems; reactions are grouped by the subsystem or pathway that their identifiers have in BiGG, VMH, KEGG or MetaCyc, so a group may be only a fragment of its pathway.

- H2O + Two disacharide linked murein units, pentapeptide corsslinked tripeptide (A2pm->A2pm) (middle of chain) → Two linked disacharide pentapeptide and tripeptide murein units (uncrosslinked, middle of chain) in the periplasm. Murein L,D-endopeptidase (murein5px3p) (periplasm), encoded by WP_017471265.1 or WP_017471946.1.
- Two linked disacharide tripeptide murein units (uncrosslinked, middle of chain) → 2 N-Acetyl-D-glucosamine(anhydrous)N-Acetylmuramyl-tripeptide in the periplasm. Murein lytic transglycosylase (murein3p3p) (periplasm), encoded by WP_017473359.1.
- N-Acetyl-D-glucosamine(anhydrous)N-Acetylmuramyl-tripeptide + H2O → L-alanine-D-glutamate-meso-2,6-diaminoheptanedioate + N-Acetyl-D-glucosamine(anhydrous)N-Acetylmuramic acid in the periplasm. N-Acetyl-D-glucosamine(anhydrous)N-Acetylmuramyl-tripeptide amidase (periplasm), no gene assigned.
- ATP [cytosol] + H2O [cytosol] + L-alanine-D-glutamate-meso-2,6-diaminoheptanedioate [periplasm] → L-alanine-D-glutamate-meso-2,6-diaminoheptanedioate [cytosol] + ADP [cytosol] + H+ [cytosol] + Phosphate [cytosol]. Tripeptide (LalaDgluMdap) transport via ABC system (periplasm), no gene assigned.
- L-alanine-D-glutamate-meso-2,6-diaminoheptanedioate + H2O → Meso-2,6-Diaminoheptanedioate + L-alanine-D-glutamate in the cytosol. L-alanyl-gamma-D-glutamyl-meso-diaminopimelate hydrolase, no gene assigned.
- L-alanine-D-glutamate ⇌ L-alanine-L-glutamate in the cytosol. L-alanyl-gamma-glutamate epimerase (EC 5.1.1.20), no gene assigned.
- L-alanine-L-glutamate + H2O → L-Alanine + L-Glutamate in the cytosol. L-alanyl-gamma-L-glutamate peptidase (EC 3.4.13.18), encoded by WP_017472253.1.

Genes: WP_017472253.1, WP_017471265.1, WP_017471946.1, WP_017473359.1